One subsystem of Gut microbiome atlas model msp_1017, a genome-scale metabolic model of unclassified Agathobaculum (metagenomic species pangenome msp_1017): 10 reactions.
The model file names no subsystems; reactions are grouped by the subsystem or pathway that their identifiers have in BiGG, VMH, KEGG or MetaCyc, so a group may be only a fragment of its pathway.

1. 2-Hydroxybutyrate:NAD+ oxidoreductase, EC 1.1.1.27
   NADH + H+ + 2-Oxobutyrate => NAD + 2-Hydroxybutyrate  (cytosol)

2. Glycerone-phosphate phospho-lyase, EC 4.2.3.3
   Glycerone-phosphate => Phosphate + H+ + 2-Oxopropanal  (cytosol)

3. Acetyl-CoA:formate C-acetyltransferase, EC 2.3.1.54
   CoA + 2-Oxobutyrate => Formate + Propionyl-CoA  (cytosol)

4. acetyl-CoA:phosphate acetyltransferase, EC 2.3.1.8
   Phosphate + H+ + Propionyl-CoA <=> CoA + Propionyl phosphate  (cytosol)

5. ATP:acetate phosphotransferase, EC 2.7.2.1, 2.7.2.15
   ADP + Propionyl phosphate => ATP + H+ + Propionate  (cytosol)

6. Acetyl-CoA:propanoate CoA-transferase, EC 2.8.3.1
   Propionate + Lactoyl-CoA <=> Propionyl-CoA + L-Lactate  (cytosol)

7. 2-Methylcitrate oxaloacetate-lyase, EC 2.3.3.5, 4.1.3.31
   H2O + Oxaloacetate + Propionyl-CoA => CoA + H+ + 2-Methylcitrate  (cytosol)

8. 2-Hydroxybutane-1,2,3-tricarboxylate hydro-lyase, EC 4.2.1.79
   2-Methylcitrate <=> H2O + cis-2-Methylaconitate  (cytosol)

9. Propanoyl-CoA:(acceptor) 2,3-oxidoreductase, EC 1.3.99.3
   Propionyl-CoA + Electron-transferring flavoprotein <=> Acrylyl-CoA + Reduced electron-transferring flavoprotein  (cytosol)

10. 2-oxobutanoate:ferredoxin 2-oxidoreductase (CoA-propanoylating), EC 1.2.7.1, 1.2.7.2
   CoA + 2-Oxobutyrate + 2 Oxidizedferredoxin <=> CO2 + 2 H+ + Propionyl-CoA + 2 Reducedferredoxin  (cytosol)

Subsystem: Propanoate metabolism